Cell cycle organisation > mitosis and meiosis > meiotic recombination > meiotic crossover > RTR Holliday junction dissolution complex > non-catalytic accessory component RMI2
Physcomitrium patens, MapMan bin assignment (PLAZA 5.0)

Identifier: 13.3.5.5.3.4
Parent bin: Cell cycle organisation > mitosis and meiosis > meiotic recombination > meiotic crossover > RTR Holliday junction dissolution complex

Genes assigned to this bin (2):
- Pp3c26_4940
- Pp3c26_4950
